RNA processing > organelle machinery > ribonuclease activities > endoribonuclease (RNase E)
Chara braunii, MapMan bin assignment (PLAZA 5.0)

Identifier: 16.11.1.3
Parent bin: RNA processing > organelle machinery > ribonuclease activities

Genes assigned to this bin (3):
- CBR_g28910
- CBR_g28919
- CBR_g28922
